# Polyketide sugar unit biosynthesis - Methanobrevibacter millerae
KEGG pathway mmil00523
Organism: Methanobrevibacter millerae (Prokaryotes > Archaea > Methanobacteriota > Methanobrevibacter)
The steps and any description are KEGG's general ones. This genome's genes are matched to them by orthology.
Class: Metabolism > Metabolism of terpenoids and polyketides

## dTDP-L-Rha biosynthesis, Glc-1P => dTDP-L-Rha (module M00793, complete in this genome)
1) D-Glucose 1-phosphate => dTDP-glucose. dTTP + D-Glucose 1-phosphate <=> Diphosphate + dTDP-glucose (R02328, EC 2.7.7.24). Catalysed by glucose-1-phosphate thymidylyltransferase: rfbA1 (sm9_1959), rfbA2 (sm9_2275); UDP-N-acetylglucosamine diphosphorylase / glucose-1-phosphate thymidylyltransferase / UDP-N-acetylgalactosamine diphosphorylase / glucosamine-1-phosphate N-acetyltransferase / galactosamine-1-phosphate N-acetyltransferase: glmU (sm9_0316).
2) dTDP-glucose => dTDP-4-oxo-6-deoxy-D-glucose. dTDP-glucose <=> dTDP-4-oxo-6-deoxy-D-glucose + H2O (R06513, EC 4.2.1.46). Catalysed by dTDP-glucose 4,6-dehydratase: rfbB1 (sm9_1957), rfbB2 (sm9_2273).
3) dTDP-4-oxo-6-deoxy-D-glucose <=> dTDP-4-dehydro-beta-L-rhamnose (R06514, EC 5.1.3.13). Catalysed by dTDP-4-dehydrorhamnose 3,5-epimerase: rfbC1 (sm9_1958), rfbC2 (sm9_2274).
4) dTDP-4-dehydro-beta-L-rhamnose => dTDP-L-rhamnose. dTDP-L-rhamnose + NADP+ <=> dTDP-4-dehydro-beta-L-rhamnose + NADPH + H+ (R02777, EC 1.1.1.133). Catalysed by dTDP-4-dehydrorhamnose reductase: rfbD (sm9_2280).

## Compounds on the reference map, across all species
D-Glucose 1-phosphate; dTDP-4-dehydro-beta-L-rhamnose; dTDP-glucose; dTDP-6-deoxy-beta-L-talose; dTDP-L-rhamnose; dTDP-4-amino-4,6-dideoxy-D-glucose; dTDP-D-glucuronate; dTDP-3,4-dioxo-2,6-dideoxy-D-glucose; dTDP-D-fucose; dTDP-4-dimethylamino-4,6-dideoxy-5-C-methyl-D-allose; dTDP-4-oxo-5-C-methyl-L-rhamnose; dTDP-4-amino-4,6-dideoxy-5-C-methyl-D-allose; dTDP-4-oxo-6-deoxy-D-glucose; dTDP-3-oxo-6-deoxy-D-glucose; dTDP-3-oxo-4,6-dideoxy-D-glucose; dTDP-3-amino-3,4,6-trideoxy-D-glucose; dTDP-D-desosamine; dTDP-6-deoxy-D-allose; dTDP-3-methyl-4-oxo-2,6-dideoxy-L-allose; dTDP-L-mycarose; Maltol; dTDP-L-megosamine; dTDP-L-olivose; dTDP-L-oleandrose; dTDP-4-oxo-2,6-dideoxy-D-glucose; dTDP-3-amino-3,6-dideoxy-D-glucose; dTDP-4-oxo-6-deoxy-D-allose; dTDP-4-oxo-2,6-dideoxy-L-mannose; dTDP-4-oxo-2,6-dideoxy-D-allose; dTDP-D-mycaminose; dTDP-3-amino-2,3,6-trideoxy-4-keto-D-glucose; dTDP-5-dimethyl-L-lyxose; dTDP-3-oxo-2,6-dideoxy-D-glucose; dTDP-2,6-dideoxy-D-kanosamine; dTDP-D-angolosamine; dTDP-4-oxo-2,3,6-trideoxy-D-glucose; dTDP-4-amino-2,3,4,6-tetradeoxy-D-glucose; dTDP-D-forosamine; dTDP-3-methyl-4-oxo-2,6-dideoxy-D-glucose; dTDP-3-amino-3,6-dideoxy-alpha-D-galactopyranose; dTDP-3-dimethylamino-3,6-dideoxy-alpha-D-galactopyranose; dTDP-3-dehydro-6-deoxy-alpha-D-galactopyranose; dTDP-3-acetamido-3,6-dideoxy-alpha-D-galactopyranose; dTDP-alpha-D-fucofuranose; dTDP-3-O-methyl-4-oxo-2,6-dideoxy-L-mannose; dTDP-3-N,N-dimethylamino-2,3,6-trideoxy-4-keto-D-glucose; dTDP-3-N,N-dimethylamino-4-oxo-2,3,6-trideoxy-L-allose; dTDP-4-hydroxyamino-4,6-dideoxy-alpha-D-glucose; dTDP-4-deoxy-4-thio-alpha-D-digitoxose; dTDP-3-O-methyl-beta-L-rhamnose; dTDP-4-oxo-alpha-D-xylose; dTDP-4-oxo-2-deoxy-alpha-D-pentos-2-ene; dTDP-4-oxo-2-deoxy-beta-L-xylose; dTDP-4-amino-2,4-dideoxy-beta-L-xylose; dTDP-4-methylamino-2,4-dideoxy-beta-L-xylose; dTDP-4-ethylamino-3-O-methyl-2,4-dideoxy-L-threo-pentopyranose; dTDP-3-methyl-4-oxo-alpha-D-ribopyranose; dTDP-madurosamine

## Modules complete in this genome
- dTDP-L-Rha biosynthesis, Glc-1P => dTDP-L-Rha (M00793)

## Related pathways
- Novobiocin biosynthesis; Amino sugar and nucleotide sugar metabolism; Streptomycin biosynthesis
